EMBL GEMs Corynebacterium falsenii DSM 44353 BL 8171: Glycerophospholipid metabolism
Organism: Corynebacterium falsenii DSM 44353 BL 8171
42 reactions and 8 genes.
The model file names no subsystems; reactions are grouped by the subsystem or pathway that their identifiers have in BiGG, VMH, KEGG or MetaCyc, so a group may be only a fragment of its pathway.

reaction | equation | compartment | EC | gene rule | PMID
2-acyl-glycerophospho-ethanolamine acyltransferase (n-C12:0) | 2-Acyl-sn-glycero-3-phosphoethanolamine (n-C12:0) + ATP + Dodecanoate (n-C12:0) => AMP + Phosphatidylethanolamine (didodecanoyl, n-C12:0) + Diphosphate | cytosol | - | - | -
2-acyl-glycerophospho-ethanolamine acyltransferase (n-C14:0) | 2-Acyl-sn-glycero-3-phosphoethanolamine (n-C14:0) + ATP + Tetradecanoate (n-C14:0) => AMP + Phosphatidylethanolamine (ditetradecanoyl, n-C14:0) + Diphosphate | cytosol | - | - | -
2-acyl-glycerophospho-ethanolamine acyltransferase (n-C14:1) | 2-Acyl-sn-glycero-3-phosphoethanolamine (n-C14:1) + ATP + Tetradecenoate (n-C14:1) => AMP + Phosphatidylethanolamine (ditetradec-7-enoyl, n-C14:1) + Diphosphate | cytosol | - | - | -
2-acyl-glycerophospho-ethanolamine acyltransferase (n-C16:0) | 2-Acyl-sn-glycero-3-phosphoethanolamine (n-C16:0) + ATP + Hexadecanoate (n-C16:0) => AMP + Phosphatidylethanolamine (dihexadecanoyl, n-C16:0) + Diphosphate | cytosol | 2.3.1.40 | - | -
2-acyl-glycerophospho-ethanolamine acyltransferase (n-C16:1) | 2-Acyl-sn-glycero-3-phosphoethanolamine (n-C16:1) + ATP + Hexadecenoate (n-C16:1) => AMP + Phosphatidylethanolamine (dihexadec-9enoyl, n-C16:1) + Diphosphate | cytosol | - | - | -
2-acyl-glycerophospho-ethanolamine acyltransferase (n-C18:0) | 2-Acyl-sn-glycero-3-phosphoethanolamine (n-C18:0) + ATP + Octadecanoate (n-C18:0) => AMP + Phosphatidylethanolamine (dioctadecanoyl, n-C18:0) + Diphosphate | cytosol | 2.3.1.40 | - | -
2-acyl-glycerophospho-ethanolamine acyltransferase (n-C18:1) | 2-Acyl-sn-glycero-3-phosphoethanolamine (n-C18:1) + ATP + Octadecenoate (n-C18:1) => AMP + Phosphatidylethanolamine (dioctadec-11-enoyl, n-C18:1) + Diphosphate | cytosol | - | - | -
2-acyl-glycerophospho-glycerol acyltransferase (n-C12:0) | 2-Acyl-sn-glycero-3-phosphoglycerol (n-C12:0) + ATP + Dodecanoate (n-C12:0) => AMP + Phosphatidylglycerol (didodecanoyl, n-C12:0) + Diphosphate | cytosol | - | - | -
2-acyl-glycerophospho-glycerol acyltransferase (n-C14:0) | 2-Acyl-sn-glycero-3-phosphoglycerol (n-C14:0) + ATP + Tetradecanoate (n-C14:0) => AMP + Phosphatidylglycerol (ditetradecanoyl, n-C14:0) + Diphosphate | cytosol | - | - | -
2-acyl-glycerophospho-glycerol acyltransferase (n-C14:1) | 2-Acyl-sn-glycero-3-phosphoglycerol (n-C14:1) + ATP + Tetradecenoate (n-C14:1) => AMP + Phosphatidylglycerol (ditetradec-7-enoyl, n-C14:1) + Diphosphate | cytosol | - | - | -
2-acyl-glycerophospho-glycerol acyltransferase (n-C16:1) | 2-Acyl-sn-glycero-3-phosphoglycerol (n-C16:1) + ATP + Hexadecenoate (n-C16:1) => AMP + Phosphatidylglycerol (dihexadec-9-enoyl, n-C16:1) + Diphosphate | cytosol | - | - | -
2-acyl-glycerophospho-glycerol acyltransferase (n-C18:0) | 2-Acyl-sn-glycero-3-phosphoglycerol (n-C18:0) + ATP + Octadecanoate (n-C18:0) => AMP + Phosphatidylglycerol (dioctadecanoyl, n-C18:0) + Diphosphate | cytosol | - | - | -
2-acyl-glycerophospho-glycerol acyltransferase (n-C18:1) | 2-Acyl-sn-glycero-3-phosphoglycerol (n-C18:1) + ATP + Octadecenoate (n-C18:1) => AMP + Phosphatidylglycerol (dioctadec-11-enoyl, n-C18:1) + Diphosphate | cytosol | - | - | -
Aldose reductase (acetol) | Acetol + H+ + NADH => (R)-Propane-1,2-diol + NAD+ | cytosol | - | LA343_RS02035 [WP_025401702_1] | -
Diacylglycerol kinase (n-C16:0) | 1,2-Diacyl-sn-glycerol (dihexadecanoyl, n-C16:0) + ATP => ADP + H+ + 1,2-dihexadecanoyl-sn-glycerol 3-phosphate | cytosol | 2.7.1.107 | - | -
CDP-diacylglycerol synthetase (n-C16:0) | CTP + H+ + 1,2-dihexadecanoyl-sn-glycerol 3-phosphate => CDP-1,2-dihexadecanoylglycerol + Diphosphate | cytosol | 2.7.7.41 | LA343_RS08405 [WP_025402890_1] | -
CDPPT160 | CDP-1,2-dihexadecanoylglycerol + Myo-Inositol => CMP + H+ + Phosphatidyl 1D myo inositol | cytosol | - | pgsA [WP_025402783_1] | -
Phosphatidylglycerol synthase (n-C16:0) | CDP-1,2-dihexadecanoylglycerol + Glycerol 3-phosphate => CMP + H+ + Phosphatidylglycerophosphate (dihexadecanoyl, n-C16:0) | cytosol | 2.7.8.5 | WP_052337555.1 | -
Phosphatidylglycerol phosphate phosphatase (n-C16:0) | H2O + Phosphatidylglycerophosphate (dihexadecanoyl, n-C16:0) => Phosphatidylglycerol (dihexadecanoyl, n-C16:0) + Phosphate | cytosol | 3.1.3.27 | - | -
Glycerophosphodiester phosphodiesterase (Glycerophosphoethanolamine) | Sn-Glycero-3-phosphoethanolamine + H2O => Ethanolamine + Glycerol 3-phosphate + H+ | cytosol | 3.1.4.46 | LA343_RS02725 [WP_025401829_1] | -
Glycerol-3-phosphate dehydrogenase (NAD) | Glycerol 3-phosphate + NAD+ <=> Dihydroxyacetone phosphate + H+ + NADH | cytosol | 1.1.1.94 | WP_025401765.1 or LA343_RS08640 [WP_025402936_1] | -
Phosphatidylglycerol phosphate phosphatase (periplasm, n-C16:0) | H2O + Phosphatidylglycerophosphate (dihexadecanoyl, n-C16:0) => Phosphatidylglycerol (dihexadecanoyl, n-C16:0) + Phosphate | periplasm | 3.1.3.27 | - | -
Cardiolipin synthase (periplasmic, n-C16:0) | 2 Phosphatidylglycerol (dihexadecanoyl, n-C16:0) <=> Cardiolipin (tetrahexadecanoyl, n-C16:0) + Glycerol | periplasm | - | cls [WP_025401991_1] | -
Cardiolipin hydrolase (periplasm, n-C16:0) | Cardiolipin (tetrahexadecanoyl, n-C16:0) + H2O => H+ + 1,2-dihexadecanoyl-sn-glycerol 3-phosphate + Phosphatidylglycerol (dihexadecanoyl, n-C16:0) | periplasm | - | - | -
Phosphatidate phosphatase (periplasmic, n-C16:0) | H2O + 1,2-dihexadecanoyl-sn-glycerol 3-phosphate => 1,2-Diacyl-sn-glycerol (dihexadecanoyl, n-C16:0) + Phosphate | periplasm | 3.1.3.4 | - | -
Phospholipase A1 (phosphatidylethanolamine, n-C12:0) (periplasm) | H2O + Phosphatidylethanolamine (didodecanoyl, n-C12:0) => 2-Acyl-sn-glycero-3-phosphoethanolamine (n-C12:0) + Dodecanoate (n-C12:0) + H+ | periplasm | - | - | -
Phospholipase A1 (phosphatidylethanolamine, n-C14:0) (periplasm) | H2O + Phosphatidylethanolamine (ditetradecanoyl, n-C14:0) => 2-Acyl-sn-glycero-3-phosphoethanolamine (n-C14:0) + H+ + Tetradecanoate (n-C14:0) | periplasm | - | - | -
Phospholipase A1 (phosphatidylethanolamine, n-C14:1) (periplasm) | H2O + Phosphatidylethanolamine (ditetradec-7-enoyl, n-C14:1) => 2-Acyl-sn-glycero-3-phosphoethanolamine (n-C14:1) + H+ + Tetradecenoate (n-C14:1) | periplasm | - | - | -
Phospholipase A1 (phosphatidylethanolamine, n-C16:0) (periplasm) | H2O + Phosphatidylethanolamine (dihexadecanoyl, n-C16:0) => 2-Acyl-sn-glycero-3-phosphoethanolamine (n-C16:0) + H+ + Hexadecanoate (n-C16:0) | periplasm | 3.1.1.32 | - | -
Phospholipase A1 (phosphatidylethanolamine, n-C16:1) (periplasm) | H2O + Phosphatidylethanolamine (dihexadec-9enoyl, n-C16:1) => 2-Acyl-sn-glycero-3-phosphoethanolamine (n-C16:1) + H+ + Hexadecenoate (n-C16:1) | periplasm | - | - | -
Phospholipase A1 (phosphatidylethanolamine, n-C18:0) (periplasm) | H2O + Phosphatidylethanolamine (dioctadecanoyl, n-C18:0) => 2-Acyl-sn-glycero-3-phosphoethanolamine (n-C18:0) + H+ + Octadecanoate (n-C18:0) | periplasm | 3.1.1.32 | - | -
Phospholipase A1 (phosphatidylethanolamine, n-C18:1) (periplasm) | H2O + Phosphatidylethanolamine (dioctadec-11-enoyl, n-C18:1) => 2-Acyl-sn-glycero-3-phosphoethanolamine (n-C18:1) + H+ + Octadecenoate (n-C18:1) | periplasm | - | - | -
Phospholipase A1 (phosphatidylglycerol, n-C12:0) (periplasm) | H2O + Phosphatidylglycerol (didodecanoyl, n-C12:0) => 2-Acyl-sn-glycero-3-phosphoglycerol (n-C12:0) + Dodecanoate (n-C12:0) + H+ | periplasm | - | - | -
Phospholipase A1 (phosphatidylglycerol, n-C14:0) (periplasm) | H2O + Phosphatidylglycerol (ditetradecanoyl, n-C14:0) => 2-Acyl-sn-glycero-3-phosphoglycerol (n-C14:0) + H+ + Tetradecanoate (n-C14:0) | periplasm | - | - | -
Phospholipase A1 (phosphatidylglycerol, n-C14:1) (periplasm) | H2O + Phosphatidylglycerol (ditetradec-7-enoyl, n-C14:1) => 2-Acyl-sn-glycero-3-phosphoglycerol (n-C14:1) + H+ + Tetradecenoate (n-C14:1) | periplasm | - | - | -
Phospholipase A1 (phosphatidylglycerol, n-C16:1) (periplasm) | H2O + Phosphatidylglycerol (dihexadec-9-enoyl, n-C16:1) => 2-Acyl-sn-glycero-3-phosphoglycerol (n-C16:1) + H+ + Hexadecenoate (n-C16:1) | periplasm | - | - | -
Phospholipase A1 (phosphatidylglycerol, n-C18:0) (periplasm) | H2O + Phosphatidylglycerol (dioctadecanoyl, n-C18:0) => 2-Acyl-sn-glycero-3-phosphoglycerol (n-C18:0) + H+ + Octadecanoate (n-C18:0) | periplasm | - | - | -
Phospholipase A1 (phosphatidylglycerol, n-C18:1) (periplasm) | H2O + Phosphatidylglycerol (dioctadec-11-enoyl, n-C18:1) => 2-Acyl-sn-glycero-3-phosphoglycerol (n-C18:1) + H+ + Octadecenoate (n-C18:1) | periplasm | - | - | -
CDP-Diacylglycerol pyrophostatase (C16:0, C19:0) | H2O + Cdp diacylglycerol (C16:0, C19:0) => CMP + 2 H+ + 1,2-sn-glycerol 3-phosphate | cytosol | - | - | -
CDP-diacylglycerol synthetase (C16:0, C19:0) | CTP + H+ + 1,2-sn-glycerol 3-phosphate => Diphosphate + Cdp diacylglycerol (C16:0, C19:0) | cytosol | - | LA343_RS08405 [WP_025402890_1] | -
CDAPPA190 | H2O + Cdp diacylglycerol (C19:0, C19:0) => CMP + 2 H+ + 1,2-sn-glycerol 3-phosphate | cytosol | - | - | -
DASYN190190 | CTP + H+ + 1,2-sn-glycerol 3-phosphate => Diphosphate + Cdp diacylglycerol (C19:0, C19:0) | cytosol | - | LA343_RS08405 [WP_025402890_1] | -